CTP biosynthesis via de novo pathway in Teredinibacter turnerae T7901

Class: Pyrimidine metabolism. Proteins placed by automatic annotation (unreviewed entries).

Sub-pathway: UDP from UMP (UMPK route)
Step 1 of 1: UMP kinase (EC 2.7.4.22). Genes: pyrH (TERTU_1007, C5BQF8)
  UMP + ATP = UDP + ADP [RHEA:24400]

Sub-pathway: CTP from UDP
Step 2 of 2: CTP synthase (glutamine hydrolyzing) (EC 6.3.4.2). Genes: pyrG (TERTU_2851, C5BMT7)
  UTP + L-glutamine + ATP + H2O = CTP + L-glutamate + ADP + phosphate + 2 H(+) [RHEA:26426]
  UTP + NH4(+) + ATP = CTP + ADP + phosphate + 2 H(+) [RHEA:16597]
  L-glutamine + H2O = L-glutamate + NH4(+) [RHEA:15889]
